Vesicle trafficking > post-Golgi trafficking > vesicle tethering > TRAPP-III-complex-specific components > component TRAPPC12
Citrus clementina, MapMan bin assignment (PLAZA 5.0)

Identifier: 22.3.4.7.3
Parent bin: Vesicle trafficking > post-Golgi trafficking > vesicle tethering > TRAPP-III-complex-specific components

Genes assigned to this bin (1):
- LOC18037029 (trafficking protein particle complex subunit 12)
